Teichoic acid biosynthesis - Devosia algicola
KEGG pathway dag00552
Organism: Devosia algicola (Prokaryotes > Bacteria > Alphaproteobacteria > Devosia)
Derived from the reference map by orthology, which does not show that the pathway is active here.
Class: Metabolism > Glycan biosynthesis and metabolism

Teichoic acids (TAs) are a class of cell surface glycopolymers found in the cell wall of Gram-positive bacteria. They are anionic polymers consisting of glycerol phosphate (GroP) or ribitol phosphate (RboP) repeat units linked by phosphodiester bonds. There are two types of teichoic acids: wall teichoic acid (WTA), which is attached to peptidoglycan by a disaccharide linkage unit, and lipoteichoic acid (LTA), which is attached to the plasma membrane by the Glc-DAG anchor. The repat units of both WTA and LTA may further be modified by glycosyl residues and/or D-alanine esters, generating structural variations.

Reactions:
di-trans,poly-cis-Undecaprenyl diphosphate => di-trans,poly-cis-Undecaprenyl phosphate. di-trans,poly-cis-Undecaprenyl diphosphate + H2O <=> di-trans,poly-cis-Undecaprenyl phosphate + Orthophosphate (R05627, EC 3.6.1.27). Catalysed by undecaprenyl-diphosphatase: PSQ19_14530.
